A KEGG organism pathway
Organism: Jatrophihabitans telluris (Prokaryotes > Bacteria > Actinomycetota > Jatrophihabitans)
Genes are placed on KEGG's reference pathway by orthology. The organism may not use every step.
Only part of this genome's gene assignments is listed here.

Reaction sequence 1:
(1) D-Galactose <=> alpha-D-Galactose (R10619, EC 5.1.3.3). Catalysed by aldose 1-epimerase: M6D93_03865.
(2) alpha-D-Galactose => alpha-D-Galactose 1-phosphate. ATP + alpha-D-Galactose <=> ADP + alpha-D-Galactose 1-phosphate (R01092, EC 2.7.1.6). Catalysed by galactokinase: galK (M6D93_16180).
(3) alpha-D-Galactose 1-phosphate + UDP-glucose <=> UDP-alpha-D-galactose + D-Glucose 1-phosphate. UDP-glucose + alpha-D-Galactose 1-phosphate <=> D-Glucose 1-phosphate + UDP-alpha-D-galactose (R00955, EC 2.7.7.12). Catalysed by UDPglucose--hexose-1-phosphate uridylyltransferase: galT (M6D93_03690).
(4) UDP-alpha-D-galactose <=> UDP-glucose. UDP-glucose <=> UDP-alpha-D-galactose (R00291, EC 5.1.3.2). Catalysed by UDP-glucose 4-epimerase: M6D93_02425, galE (M6D93_16175).

Further reactions:
  UDP-alpha-D-galactose <=> UDP-alpha-D-galactofuranose (R00505, EC 5.4.99.9). Catalysed by UDP-galactopyranose mutase: glf (M6D93_16785).
  D-Tagatose 6-phosphate <=> D-Tagatose 1,6-bisphosphate. D-Tagatose 6-phosphate + ATP <=> D-Tagatose 1,6-bisphosphate + ADP (R03236, EC 2.7.1.11). Catalysed by ATP-dependent phosphofructokinase / diphosphate-dependent phosphofructokinase: M6D93_13060.
  D-Galactose <=> D-Tagatose (R13545, EC 5.3.1.4). Catalysed by L-arabinose isomerase: araA (M6D93_00055).
  Lactose => alpha-D-Glucose + D-Galactose. Lactose + H2O <=> alpha-D-Glucose + D-Galactose (R01678, EC 3.2.1.23). Catalysed by beta-galactosidase: M6D93_03415.
  alpha-D-Glucose <=> alpha-D-Glucose 6-phosphate. ATP + alpha-D-Glucose <=> ADP + alpha-D-Glucose 6-phosphate (R01786, EC 2.7.1.2). Catalysed by glucokinase: M6D93_07465.
  Galactan => D-Galactose. Galactan + H2O <=> D-Galactose + Galactan (R01105, EC 3.2.1.23). Catalysed by beta-galactosidase: M6D93_03415.
  alpha-D-Galactosyl-(1->3)-1D-myo-inositol <=> D-Galactose + myo-Inositol. alpha-D-Galactosyl-(1->3)-1D-myo-inositol + H2O <=> myo-Inositol + D-Galactose (R01194, EC 3.2.1.22). Catalysed by alpha-galactosidase: melA (M6D93_09790); alpha-galactosidase: M6D93_15390.
  Raffinose => Sucrose. Raffinose + H2O <=> D-Galactose + Sucrose (R01103, EC 3.2.1.22). Catalysed by alpha-galactosidase: melA; alpha-galactosidase: M6D93_15390.
  Melibiose => D-Galactose + D-Glucose. Melibiose + H2O <=> D-Galactose + D-Glucose (R01101, EC 3.2.1.22). Catalysed by alpha-galactosidase: melA; alpha-galactosidase: M6D93_15390.
  Stachyose => D-Galactose + Raffinose. Stachyose + H2O <=> Raffinose + D-Galactose (R03634, EC 3.2.1.22). Catalysed by alpha-galactosidase: melA; alpha-galactosidase: M6D93_15390.
  D-Gal alpha 1->6D-Gal alpha 1->6D-Glucose => Melibiose + D-Galactose. D-Gal alpha 1->6D-Gal alpha 1->6D-Glucose + H2O <=> D-Galactose + Melibiose (R05549, EC 3.2.1.22). Catalysed by alpha-galactosidase: melA; alpha-galactosidase: M6D93_15390.
  D-Glucose 1-phosphate <=> UDP-glucose. UTP + D-Glucose 1-phosphate <=> Diphosphate + UDP-glucose (R00289, EC 2.7.7.9). Catalysed by UTP--glucose-1-phosphate uridylyltransferase: M6D93_04350.
  D-Glucose 1-phosphate <=> alpha-D-Glucose 6-phosphate (R00959, EC 5.4.2.2). Catalysed by phosphoglucomutase: pgm (M6D93_01720).
  3-beta-D-Galactosyl-sn-glycerol <=> Glycerol + D-Galactose. 3-beta-D-Galactosyl-sn-glycerol + H2O <=> D-Galactose + Glycerol (R01104, EC 3.2.1.22). Catalysed by alpha-galactosidase: melA; alpha-galactosidase: M6D93_15390.
  Epimelibiose <=> D-Mannose + D-Galactose. Epimelibiose + H2O <=> D-Mannose + D-Galactose (R01329, EC 3.2.1.22). Catalysed by alpha-galactosidase: melA; alpha-galactosidase: M6D93_15390.
  Melibiitol <=> D-Sorbitol + D-Galactose. Melibiitol + H2O <=> D-Sorbitol + D-Galactose (R02926, EC 3.2.1.22). Catalysed by alpha-galactosidase: melA; alpha-galactosidase: M6D93_15390.

The pathway described above: Galactose metabolism - Jatrophihabitans telluris
KEGG pathway jtl00052
Class: Metabolism > Carbohydrate metabolism

Modules complete in this genome:
  Galactose degradation, Leloir pathway, galactose => alpha-D-glucose-1P (M00632)
  UDP-Gal biosynthesis, Gal => UDP-Gal (M00554)
  UDP-Galf biosynthesis, UDP-Glc => UDP-Galf (M01004)
